Organism: Solanum lycopersicum
Source: MapMan bin assignment (MapMan store resource 539)

Genes assigned to this bin (2):
- LOC101255964 (small ribosomal subunit protein cS23-like)
- LOC101258952 (small ribosomal subunit protein cS23)

MapMan bin: Protein biosynthesis > organelle machinery > plastidial ribosome biogenesis > small ribosomal subunit proteome > component cS23
Identifier: 17.6.2.3.23
Parent bin: Protein biosynthesis > organelle machinery > plastidial ribosome biogenesis > small ribosomal subunit proteome
